Organism: Olea europaea
Source: MapMan bin assignment (PLAZA 5.0)

Cytosolic pyrophosphatase (6):
Oeu025182.1 Oeu041537.1 Oeu036180.1 Oeu012309.1 Oeu029800.1 Oeu035337.2

Plastidial pyrophosphatase (1):
Oeu014212.2

Proton-translocating pyrophosphatase (4):
Oeu000528.1 Oeu027838.1 Oeu055944.1 Oeu060118.1

MapMan bin: Multi-process regulation > pyrophosphate homeostasis
Identifier: 27.6
Parent bin: Multi-process regulation
Child terms with annotated genes: Multi-process regulation > pyrophosphate homeostasis > cytosolic pyrophosphatase (6); Multi-process regulation > pyrophosphate homeostasis > plastidial pyrophosphatase (1); Multi-process regulation > pyrophosphate homeostasis > proton-translocating pyrophosphatase (VHP1) (4)
